Organism: Manihot esculenta
Source: PlantRegMap
Method: promoter motif matches that lie in conserved elements or pass the FunTFBS conservation filter

Targets with a functional binding site (FunTFBS) (144):
Manes.01G061300, Manes.01G071500, Manes.01G109300, Manes.01G166800, Manes.01G190800, Manes.01G203800, Manes.01G218500, Manes.01G229900, Manes.01G233400, Manes.01G259800, Manes.01G269600, Manes.02G069600, Manes.02G075900, Manes.02G109500, Manes.02G124400, Manes.02G140000, Manes.02G172600, Manes.02G177000, Manes.02G209300, Manes.02G216600, Manes.03G002600, Manes.03G098100, Manes.03G113600, Manes.03G116000, Manes.03G139800,
Manes.03G140900, Manes.03G141500, Manes.03G156700, Manes.03G167400, Manes.04G024200, Manes.04G026400, Manes.04G061500, Manes.04G076000, Manes.04G100800, Manes.04G104100, Manes.04G104500, Manes.04G135100, Manes.04G139200, Manes.04G140500, Manes.04G151400, Manes.05G016200, Manes.05G017000, Manes.05G058300, Manes.05G076400, Manes.05G110700, Manes.05G117600, Manes.05G180500, Manes.05G186100, Manes.05G186700, Manes.05G191500,
Manes.06G028200, Manes.06G086000, Manes.06G086100, Manes.06G091300, Manes.06G093900, Manes.06G105100, Manes.06G126900, Manes.06G159400, Manes.06G164600, Manes.06G173400, Manes.07G011600, Manes.07G063600, Manes.07G075700, Manes.07G084800, Manes.07G130600, Manes.08G027300, Manes.08G041900, Manes.08G058200, Manes.08G099800, Manes.08G106900, Manes.08G111100, Manes.08G128400, Manes.08G145000, Manes.08G168100, Manes.09G056100,
Manes.09G069400, Manes.09G081400, Manes.09G099400, Manes.09G147400, Manes.09G156300, Manes.09G180900, Manes.10G050200, Manes.10G060500, Manes.10G075800, Manes.10G078800, Manes.10G132400, Manes.11G061200, Manes.11G081600, Manes.11G084600, Manes.11G085000, Manes.11G101000, Manes.12G024900, Manes.12G026600, Manes.12G037800, Manes.12G045000, Manes.12G049200, Manes.12G078100, Manes.12G088600, Manes.12G117300, Manes.12G136700,
Manes.12G152100, Manes.13G024300, Manes.13G024600, Manes.13G039800, Manes.13G066600, Manes.13G131200, Manes.13G138000, Manes.13G142900, Manes.14G017100, Manes.14G054200, Manes.14G066400, Manes.14G069800, Manes.14G084300, Manes.14G108300, Manes.14G138700, Manes.15G019300, Manes.15G019800, Manes.15G037700, Manes.15G039700, Manes.15G047100, Manes.15G066200, Manes.15G112400, Manes.15G151500, Manes.15G157400, Manes.15G159400,
Manes.16G007800, Manes.16G057100, Manes.16G071200, Manes.16G092600, Manes.16G136500, Manes.17G012300, Manes.17G041900, Manes.17G047900, Manes.17G048200, Manes.17G055700, Manes.17G085400, Manes.17G106600, Manes.18G029600, Manes.18G044800, Manes.18G054300, Manes.18G061200, Manes.18G063900, Manes.S069800, Manes.S071400

Targets with a motif in a conserved element (280):
Manes.16G086000 Manes.18G000900 Manes.07G018300 Manes.01G240600 Manes.07G066600 Manes.15G078200 Manes.08G083500 Manes.08G123800 Manes.06G048300 Manes.02G212800 Manes.12G059100 Manes.13G042400 Manes.01G233700 Manes.02G126600 Manes.01G262200 Manes.09G141200 Manes.05G173900 Manes.18G064000 Manes.05G158500 Manes.18G100400 Manes.01G107400 Manes.13G040500 Manes.18G081100 Manes.01G200800 Manes.03G051000
Manes.14G012200 Manes.11G035600 Manes.16G032200 Manes.13G071800 Manes.10G095600 Manes.15G067000 Manes.08G093400 Manes.05G043800 Manes.07G066200 Manes.03G057800 Manes.11G132000 Manes.13G065000 Manes.S005000 Manes.14G065600 Manes.02G145600 Manes.15G127400 Manes.17G062700 Manes.16G084600 Manes.17G040900 Manes.10G091300 Manes.17G038300 Manes.13G092200 Manes.14G037800 Manes.09G102600 Manes.10G026400
Manes.12G146600 Manes.12G039000 Manes.17G044300 Manes.14G044200 Manes.12G113000 Manes.15G032200 Manes.14G125600 Manes.15G084700 Manes.15G147700 Manes.09G151200 Manes.05G153500 Manes.12G062500 Manes.01G212300 Manes.08G124700 Manes.05G080400 Manes.05G128700 Manes.01G001000 Manes.08G137300 Manes.01G194800 Manes.14G113500 Manes.08G068800 Manes.01G110800 Manes.06G158600 Manes.14G153700 Manes.04G010400
Manes.14G101400 Manes.05G172200 Manes.05G130300 Manes.09G187700 Manes.15G102300 Manes.14G161500 Manes.11G140300 Manes.15G036100 Manes.14G133300 Manes.08G123000 Manes.S001400 Manes.03G078700 Manes.06G080000 Manes.07G124400 Manes.10G079600 Manes.09G021100 Manes.02G084300 Manes.04G143200 Manes.04G088800 Manes.06G027000 Manes.09G002700 Manes.04G104000 Manes.06G176700 Manes.18G101500 Manes.14G062600
Manes.15G024100 Manes.05G012000 Manes.08G074200 Manes.13G124200 Manes.14G170200 Manes.01G205500 Manes.14G044900 Manes.05G133200 Manes.05G011400 Manes.05G154200 Manes.05G004200 Manes.15G099000 Manes.06G095600 Manes.16G017200 Manes.03G195800 Manes.04G102400 Manes.11G097300 Manes.06G052100 Manes.13G149700 Manes.18G061900 Manes.06G071700 Manes.05G000500 Manes.06G065200 Manes.05G183200 Manes.07G110100
Manes.14G035300 Manes.01G205400 Manes.05G176800 Manes.16G113500 Manes.05G058500 Manes.01G100700 Manes.12G009300 Manes.S096000 Manes.10G021300 Manes.14G021100 Manes.02G034800 Manes.18G069100 Manes.05G123100 Manes.08G111200 Manes.02G001600 Manes.09G142100 Manes.03G180800 Manes.S074500 Manes.01G010000 Manes.02G035300 Manes.01G153900 Manes.09G176600 Manes.01G070800 Manes.04G082300 Manes.10G037800
Manes.09G058400 Manes.06G026100 Manes.02G097800 Manes.05G085600 Manes.09G161600 Manes.05G145600 Manes.18G021600 Manes.11G084900 Manes.10G012700 Manes.02G173700 Manes.07G072500 Manes.02G097900 Manes.11G108500 Manes.08G149600 Manes.03G200200 Manes.13G116000 Manes.12G148100 Manes.12G041300 Manes.13G010900 Manes.18G044600 Manes.12G150700 Manes.14G003900 Manes.02G000900 Manes.03G178700 Manes.02G055300
Manes.15G052300 Manes.S095900 Manes.13G147700 Manes.06G110600 Manes.04G074300 Manes.02G124700 Manes.14G098000 Manes.02G149300 Manes.16G091300 Manes.08G127000 Manes.04G150600 Manes.18G019700 Manes.05G048500 Manes.01G263300 Manes.08G108200 Manes.09G140500 Manes.05G105100 Manes.05G105900 Manes.05G140900 Manes.05G028300 Manes.02G191100 Manes.18G075500 Manes.13G143500 Manes.04G054400 Manes.01G188700
Manes.16G059800 Manes.15G131400 Manes.13G153800 Manes.06G019300 Manes.07G117000 Manes.15G031100 Manes.14G069700 Manes.16G042700 Manes.11G004100 Manes.02G166800 Manes.01G110100 Manes.04G162300 Manes.02G032200 Manes.15G003500 Manes.01G056000 Manes.02G007000 Manes.S074600 Manes.04G000900 Manes.02G198300 Manes.06G127100 Manes.15G134200 Manes.08G125100 Manes.04G071500 Manes.11G125300 Manes.09G147300
Manes.12G050100 Manes.04G036200 Manes.06G069300 Manes.03G183300 Manes.10G135000 Manes.15G083200 Manes.03G114200 Manes.11G093000 Manes.07G093300 Manes.03G108100 Manes.01G118000 Manes.01G255300 Manes.01G081600 Manes.02G155500 Manes.05G054800 Manes.14G115600 Manes.05G008500 Manes.02G006900 Manes.09G185900 Manes.02G021500 Manes.01G153000 Manes.07G119400 Manes.11G125200 Manes.16G115300 Manes.15G084800
Manes.08G069600 Manes.08G097200 Manes.07G098700 Manes.08G032800 Manes.05G173500 Manes.13G054800 Manes.15G183300 Manes.09G171400 Manes.14G108200 Manes.05G070500 Manes.17G111400 Manes.03G190500 Manes.05G174500 Manes.01G172100 Manes.08G005700 Manes.11G047300 Manes.04G124900 Manes.02G158400 Manes.13G114800 Manes.10G083100 Manes.05G136400 Manes.02G162000 Manes.04G074200 Manes.02G020800 Manes.17G005300
Manes.04G068800 Manes.06G031800 Manes.05G019000 Manes.06G123400 Manes.14G018900

Regulon: Manes.11G108500 targets
